Organism: Thiomonas delicata. Proteins placed by automatic annotation (unreviewed entries).

Sub-pathway: FAD from FMN
Step 1 of 1: FAD synthase (EC 2.7.7.2); riboflavin kinase (EC 2.7.1.26). Genes: ribF (THIARS_61016, A0A238D4T0)
  FMN + ATP + H(+) = FAD + diphosphate [RHEA:17237]
  riboflavin + ATP = FMN + ADP + H(+) [RHEA:14357]

Pathway: FAD biosynthesis (cofactor biosynthesis) in Thiomonas delicata.
